Protein modification > phosphorylation > AGC protein kinase superfamily > protein kinase (AGC-VI/PKA)
Acer truncatum, MapMan bin assignment (PLAZA 5.0)

Identifier: 18.4.6.3
Parent bin: Protein modification > phosphorylation > AGC protein kinase superfamily

Genes assigned to this bin (3):
- Atru.chr8.90
- Atru.chr12.188
- Atru.chr9.2374
